AGORA2 Acinetobacter haemolyticus ATCC 19194: Beta-alanine metabolism
Organism: Acinetobacter haemolyticus ATCC 19194
8 reactions and 17 genes.

1. 2,2-iminodipropanoate:NAD+ oxidoreductase (L-alanine-forming)
   Alanopine + H2O + NAD+ <=> L-alanine + H+ + NADH + Pyruvate  (cytosol)
   Genes: WP_004638490.1

2. N-(D-1-carboxyethyl)-beta-alanine:NAD+ oxidoreductase(beta-alanine-forming)
   beta-Alanopine + H2O + NAD+ <=> beta-alanine + H+ + NADH + Pyruvate  (cytosol)
   Genes: HMPREF0015_RS03380

3. 3-Hydroxyisobutyryl-Coenzyme A Hydrolase, EC 3.1.2.4
   3-hydroxypropanoyl-CoA(4-) + H2O => 3-hydroxypropionate + CoA + H+  (cytosol)
   Genes: HMPREF0015_RS01550 or HMPREF0015_RS09160

4. Aminobutyraldehyde Dehydrogenase, EC 1.2.1.-, 1.2.1.19, 1.2.1.3
   4-Aminobutanal + H2O + NAD+ => 4-Aminobutanoate + 2 H+ + NADH  (cytosol)
   Genes: (WP_042874197.1 or WP_004639788.1 or HMPREF0015_RS05420 or HMPREF0015_RS10030 or HMPREF0015_RS10775 or HMPREF0015_RS12650 or WP_004637296.1 or HMPREF0015_RS10035) or (HMPREF0015_RS03235 or asd [WP_004637799.1])

5. 4-Aminobutyraldehyde:nad[c]+ oxidoreductase, EC 1.2.1.3
   4-Aminobutanal + H2O + NADP+ <=> 4-Aminobutanoate + 2 H+ + NADPH  (cytosol)
   Genes: WP_042874197.1 or WP_004639788.1 or HMPREF0015_RS05420 or HMPREF0015_RS10030 or HMPREF0015_RS10775 or HMPREF0015_RS12650 or WP_004637296.1 or HMPREF0015_RS10035

6. Aspartate 1-Decarboxylase, EC 4.1.1.11, 4.1.1.15
   L-aspartate + H+ => beta-alanine + CO2  (cytosol)
   Genes: 707232.3.2531.peg

7. beta-Alanyl-CoA cmmonia-lyase
   beta-Alanyl-CoA <=> H+ + Ammonium + acryloyl-CoA(4-)  (cytosol)
   Genes: argH [WP_004637617.1] or HMPREF0015_RS02350

8. Beta-Aminopropion Aldehyde:NAD+ Oxidoreductase
   beta-Aminopropion aldehyde + H2O + NAD+ => beta-alanine + 2 H+ + NADH  (cytosol)
   Genes: WP_004637296.1 or HMPREF0015_RS10035 or HMPREF0015_RS10775 or HMPREF0015_RS12650 or HMPREF0015_RS05420 or HMPREF0015_RS10030 or WP_042874197.1 or WP_004639788.1

Genes: WP_004638490.1, HMPREF0015_RS01550, HMPREF0015_RS09160, WP_042874197.1, WP_004639788.1, HMPREF0015_RS05420, HMPREF0015_RS10030, HMPREF0015_RS10775, HMPREF0015_RS12650, WP_004637296.1, HMPREF0015_RS10035, HMPREF0015_RS03235, asd, 707232.3.2531.peg, argH, HMPREF0015_RS02350, HMPREF0015_RS03380